Glutathione metabolism in Rhizophagus irregularis DAOM 197198w

Class: Sulfur metabolism. Proteins placed by automatic annotation (unreviewed entries).

Member: glutathione gamma-glutamate hydrolase (EC 3.4.19.13); gamma-glutamyltransferase (EC 2.3.2.2). Genes: RirG_201240 (A0A015IUX8)
  an S-substituted glutathione + H2O = an S-substituted L-cysteinylglycine + L-glutamate [RHEA:59468]
  an N-terminal (5-L-glutamyl)-[peptide] + an alpha-amino acid = 5-L-glutamyl amino acid + an N-terminal L-alpha-aminoacyl-[peptide] [RHEA:23904]
  glutathione + H2O = L-cysteinylglycine + L-glutamate [RHEA:28807]
